Pyridoxal 5'-phosphate salvage in Cotesia congregata

Class: Cofactor metabolism. Proteins placed by automatic annotation (unreviewed entries).

Sub-pathway: pyridoxal 5'-phosphate from pyridoxal
Step 1 of 1: pyridoxal kinase (EC 2.7.1.35). Genes: HICCMSTLAB_LOCUS13203 (A0A8J2MYS4)
  pyridoxal + ATP = pyridoxal 5'-phosphate + ADP + H(+) [RHEA:10224]
  pyridoxamine + ATP = pyridoxamine 5'-phosphate + ADP + H(+) [RHEA:25104]
  pyridoxine + ATP = pyridoxine 5'-phosphate + ADP + H(+) [RHEA:25108]

Not placed at a step:
Other members. Genes: HICCMSTLAB_LOCUS880 (A0A8J2E1L9), HICCMSTLAB_LOCUS13278 (A0A8J2HFH5)
